Cornelia de Lange syndrome 7
Mus musculus, Rat Genome Database disease ontology annotations

A Cornelia de Lange syndrome characterized by a wide range of phenotypes, from classical Cornelia de Lange syndrome to milder presentations, with short stature and microcephaly as major features, that has material basis in heterozygous mutation in the MAU2 gene (614560) on chromosome 19p13.

Identifier: DOID:9009447
Synonyms: CDLS7
Parent terms: is a autosomal dominant disease; is a Cornelia de Lange syndrome
Evidence codes: ISO sequence orthology

Genes annotated directly (1):
- Mau2 (MAU2 sister chromatid cohesion factor): ISO from OMIM
